A KEGG organism pathway
Organism: Frigidibacter mobilis (Prokaryotes > Bacteria > Alphaproteobacteria > Frigidibacter)
Genes are placed on KEGG's reference pathway by orthology. The organism may not use every step.

Reaction sequence 1 (genes listed for only part of it)
1) D-Erythrose 4-phosphate <=> 4-Phospho-D-erythronate. Reaction R01825. No gene is listed for this step.
2) 4-Phospho-D-erythronate <=> 2-Oxo-3-hydroxy-4-phosphobutanoate. Reaction R04210. No gene is listed for this step.
3) 2-Oxo-3-hydroxy-4-phosphobutanoate <=> O-Phospho-4-hydroxy-L-threonine. O-Phospho-4-hydroxy-L-threonine + 2-Oxoglutarate <=> 2-Oxo-3-hydroxy-4-phosphobutanoate + L-Glutamate (R05085, EC 2.6.1.52). Catalysed by phosphoserine aminotransferase: AKL17_0119.
4) O-Phospho-4-hydroxy-L-threonine => 2-Amino-3-oxo-4-phosphonooxybutyrate. O-Phospho-4-hydroxy-L-threonine + NAD+ <=> 2-Amino-3-oxo-4-phosphonooxybutyrate + NADH + H+ (R05681, EC 1.1.1.262). Catalysed by 4-hydroxythreonine-4-phosphate dehydrogenase: AKL17_1711.
5) 2-Amino-3-oxo-4-phosphonooxybutyrate => 3-Amino-2-oxopropyl phosphate. 2-Amino-3-oxo-4-phosphonooxybutyrate <=> 3-Amino-2-oxopropyl phosphate + CO2 (R07406, EC 1.1.1.262). Catalysed by 4-hydroxythreonine-4-phosphate dehydrogenase: AKL17_1711.
6) 3-Amino-2-oxopropyl phosphate => Pyridoxine phosphate. 3-Amino-2-oxopropyl phosphate + 1-Deoxy-D-xylulose 5-phosphate <=> Pyridoxine phosphate + Orthophosphate + 2 H2O (R05838, EC 2.6.99.2). Catalysed by pyridoxine 5-phosphate synthase: AKL17_0376.
7) Pyridoxine phosphate => Pyridoxal phosphate. Pyridoxine phosphate + Oxygen <=> Hydrogen peroxide + Pyridoxal phosphate (R00278, EC 1.4.3.5). Catalysed by pyridoxamine 5'-phosphate oxidase: AKL17_1439.

Further reactions
O-Phospho-4-hydroxy-L-threonine => 4-Hydroxy-L-threonine. O-Phospho-4-hydroxy-L-threonine + H2O <=> 4-Hydroxy-L-threonine + Orthophosphate (R05086, EC 4.2.3.1). Catalysed by threonine synthase: AKL17_3514.
Pyridoxal => Pyridoxal phosphate. ATP + Pyridoxal <=> ADP + Pyridoxal phosphate (R00174, EC 2.7.1.35). Catalysed by pyridoxine kinase: AKL17_2354.
Pyridoxine <=> Pyridoxal. Pyridoxine + Oxygen <=> Pyridoxal + Hydrogen peroxide (R01711, EC 1.4.3.5). Catalysed by pyridoxamine 5'-phosphate oxidase: AKL17_1439.
Pyridoxine => Pyridoxine phosphate. ATP + Pyridoxine <=> ADP + Pyridoxine phosphate (R01909, EC 2.7.1.35). Catalysed by pyridoxine kinase: AKL17_2354.
Pyridoxamine phosphate => Pyridoxal phosphate. Pyridoxamine phosphate + H2O + Oxygen <=> Pyridoxal phosphate + Ammonia + Hydrogen peroxide (R00277, EC 1.4.3.5). Catalysed by pyridoxamine 5'-phosphate oxidase: AKL17_1439.
Pyridoxamine <=> Pyridoxal. Pyridoxamine + H2O + Oxygen <=> Pyridoxal + Ammonia + Hydrogen peroxide (R01710, EC 1.4.3.5). Catalysed by pyridoxamine 5'-phosphate oxidase: AKL17_1439.
Pyridoxamine => Pyridoxamine phosphate. ATP + Pyridoxamine <=> ADP + Pyridoxamine phosphate (R02493, EC 2.7.1.35). Catalysed by pyridoxine kinase: AKL17_2354.

The pathway described above: Vitamin B6 metabolism - Frigidibacter mobilis
KEGG pathway daa00750
Class: Metabolism > Metabolism of cofactors and vitamins
